Organism: Mollisia scopiformis. Proteins placed by automatic annotation (unreviewed entries).

Member: sphingolipid 4-desaturase (EC 1.14.19.17). Genes: LY89DRAFT_688598 (A0A194WVY7)
  an N-acylsphinganine + 2 Fe(II)-[cytochrome b5] + O2 + 2 H(+) = an N-acylsphing-4-enine + 2 Fe(III)-[cytochrome b5] + 2 H2O [RHEA:46544]
Other members. Genes: LY89DRAFT_700577 (A0A194WRI7), LY89DRAFT_584574 (A0A194XDD6), LY89DRAFT_640365 (A0A194XKK4)

Pathway: sphingolipid metabolism (lipid metabolism) in Mollisia scopiformis.
